L-threonine biosynthesis in Escherichia coli

Class: Amino-acid biosynthesis. Proteins placed by automatic annotation (unreviewed entries).

Sub-pathway: L-threonine from L-aspartate
Step 4 of 5: homoserine kinase (EC 2.7.1.39). Genes: thrB (Q68QR9)
  L-homoserine + ATP = O-phospho-L-homoserine + ADP + H(+) [RHEA:13985]
Step 5 of 5: threonine synthase (EC 4.2.3.1). Genes: thrC (Q9EU48)
  O-phospho-L-homoserine + H2O = L-threonine + phosphate [RHEA:10840]
